Organism: Saccharomonospora piscinae. Proteins placed by automatic annotation (unreviewed entries).

Sub-pathway: 4-amino-2-methyl-5-diphosphomethylpyrimidine from 5-amino-1-(5-phospho-D-ribosyl)imidazole
Step 2 of 3: hydroxymethylpyrimidine kinase (EC 2.7.1.49); phosphooxymethylpyrimidine kinase (EC 2.7.4.7). Genes: B1813_11415 (A0A1V9A6J0), B1813_11405 (A0A1V9A6M5)
  4-amino-5-hydroxymethyl-2-methylpyrimidine + ATP = 4-amino-2-methyl-5-(phosphooxymethyl)pyrimidine + ADP + H(+) [RHEA:23096]
  4-amino-2-methyl-5-(phosphooxymethyl)pyrimidine + ATP = 4-amino-2-methyl-5-(diphosphooxymethyl)pyrimidine + ADP [RHEA:19893]

Sub-pathway: thiamine phosphate from 4-amino-2-methyl-5-diphosphomethylpyrimidine and 4-methyl-5-(2-phosphoethyl)-thiazole
Step 1 of 1: thiamine phosphate synthase (EC 2.5.1.3). Genes: thiE (B1813_11440, A0A1V9A6K0)
  4-methyl-5-(2-phosphooxyethyl)-thiazole + 4-amino-2-methyl-5-(diphosphooxymethyl)pyrimidine + H(+) = thiamine phosphate + diphosphate [RHEA:22328]
  2-[(2R,5Z)-2-carboxy-4-methylthiazol-5(2H)-ylidene]ethyl phosphate + 4-amino-2-methyl-5-(diphosphooxymethyl)pyrimidine + 2 H(+) = thiamine phosphate + CO2 + diphosphate [RHEA:47844]
  2-(2-carboxy-4-methylthiazol-5-yl)ethyl phosphate + 4-amino-2-methyl-5-(diphosphooxymethyl)pyrimidine + 2 H(+) = thiamine phosphate + CO2 + diphosphate [RHEA:47848]

Sub-pathway: thiamine diphosphate from thiamine phosphate
Step 1 of 1: thiamine-phosphate kinase (EC 2.7.4.16). Genes: thiL (B1813_19605, A0A1V8ZYS2)
  thiamine phosphate + ATP = thiamine diphosphate + ADP [RHEA:15913]

Not placed at a step:
Member: glycine oxidase (EC 1.4.3.19). Genes: B1813_11435 (A0A1V9A6T0)
  glycine + O2 + H2O = glyoxylate + H2O2 + NH4(+) [RHEA:11532]
Member: tRNA uracil 4-sulfurtransferase (EC 2.8.1.4). Genes: thiI (B1813_07155, A0A1V9A4H3)
  [ThiI sulfur-carrier protein]-S-sulfanyl-L-cysteine + a uridine in tRNA + 2 reduced [2Fe-2S]-[ferredoxin] + ATP + H(+) = [ThiI sulfur-carrier protein]-L-cysteine + a 4-thiouridine in tRNA + 2 oxidized [2Fe-2S]-[ferredoxin] + AMP + diphosphate [RHEA:24176]
  [ThiS sulfur-carrier protein]-C-terminal Gly-Gly-AMP + S-sulfanyl-L-cysteinyl-[cysteine desulfurase] + AH2 = [ThiS sulfur-carrier protein]-C-terminal-Gly-aminoethanethioate + L-cysteinyl-[cysteine desulfurase] + A + AMP + 2 H(+) [RHEA:43340]
Member: phosphomethylpyrimidine synthase (EC 4.1.99.17). Genes: thiC (B1813_11400, A0A1V9A6K9)
  5-amino-1-(5-phospho-beta-D-ribosyl)imidazole + S-adenosyl-L-methionine = 4-amino-2-methyl-5-(phosphooxymethyl)pyrimidine + CO + 5'-deoxyadenosine + formate + L-methionine + 3 H(+) [RHEA:24840]
Member: thiazole synthase (EC 2.8.1.10). Genes: thiG (B1813_11425, A0A1V9A6V3)
  [ThiS sulfur-carrier protein]-C-terminal-Gly-aminoethanethioate + 2-iminoacetate + 1-deoxy-D-xylulose 5-phosphate = [ThiS sulfur-carrier protein]-C-terminal Gly-Gly + 2-[(2R,5Z)-2-carboxy-4-methylthiazol-5(2H)-ylidene]ethyl phosphate + 2 H2O + H(+) [RHEA:26297]

Pathway: thiamine diphosphate biosynthesis (cofactor biosynthesis) in Saccharomonospora piscinae.
